Regulon: AALP_AA5G124800 targets
Species: Arabis alpina
Database: PlantRegMap
Method: promoter scan with the factor's binding motif, no further support

Genes with the motif in their promoter (1329):
AALP_AA6G076800, AALP_AA3G351900, AALP_AA1G260800, AALP_AA3G361200, AALP_AA8G198000, AALP_AA4G043500, AALP_AA7G194600, AALP_AA2G153300, AALP_AA2G057400, AALP_AAs67006U000100, AALP_AA8G078800, AALP_AA6G247900, AALP_AA3G048500, AALP_AAs52520U000200, AALP_AA5G218400, AALP_AA8G413200, AALP_AA8G010800, AALP_AAs48948U000100, AALP_AA4G085100, AALP_AA5G063400, AALP_AAs60946U000300, AALP_AAs62020U000100, AALP_AA3G123200, AALP_AA3G271700, AALP_AA6G350200,
AALP_AAs67613U000100, AALP_AA8G262300, AALP_AA8G207600, AALP_AA7G217500, AALP_AA4G252200, AALP_AA8G357700, AALP_AA8G316800, AALP_AA6G215500, AALP_AA5G011000, AALP_AA5G182600, AALP_AA8G048900, AALP_AA4G129500, AALP_AA7G116700, AALP_AA6G203300, AALP_AA1G105300, AALP_AA2G113600, AALP_AA4G012200, AALP_AA8G399000, AALP_AA8G018900, AALP_AA1G193500, AALP_AA1G148100, AALP_AAs63180U000500, AALP_AA8G246000, AALP_AA5G150400, AALP_AA2G120500,
AALP_AAs63068U000100, AALP_AAs71925U000100, AALP_AA6G198000, AALP_AAs46545U000100, AALP_AA8G137800, AALP_AAs48506U000100, AALP_AA8G334200, AALP_AA3G014400, AALP_AA6G172500, AALP_AA3G296400, AALP_AA4G105700, AALP_AA4G047100, AALP_AAs66813U000100, AALP_AAs51909U000100, AALP_AA3G087500, AALP_AA4G162400, AALP_AA4G040800, AALP_AA2G030400, AALP_AA3G157000, AALP_AAs51529U000200, AALP_AA1G327200, AALP_AA8G148700, AALP_AAs39445U000100, AALP_AA2G042800, AALP_AA1G125200,
AALP_AA3G206200, AALP_AAs72716U000100, AALP_AA3G346200, AALP_AA3G037300, AALP_AA8G350900, AALP_AA4G251500, AALP_AA7G144900, AALP_AA4G179700, AALP_AA2G257000, TOP6A, AALP_AA3G277800, AALP_AA6G345700, AALP_AA6G172700, AALP_AA2G040700, AALP_AA7G219700, AALP_AA4G157600, AALP_AA4G023700, AALP_AA2G207200, AALP_AA5G039000, AALP_AAs63292U000100, AALP_AA6G264100, AALP_AAs58988U000100, AALP_AA2G076500, AALP_AA3G363800, AALP_AAs47561U000700,
AALP_AA3G186200, AALP_AA5G048800, AALP_AA8G047000, AALP_AA1G333600, AALP_AA8G485200, AALP_AA6G133100, AALP_AAs40836U000400, AALP_AA2G083700, AALP_AA2G092400, AALP_AA6G205400, AALP_AA3G266300, AALP_AA8G456200, AALP_AA1G308000, AALP_AA7G132500, AALP_AA8G078500, AALP_AA8G193200, AALP_AAs59562U000300, AALP_AA4G245800, AALP_AA4G034000, AALP_AA8G091700, AALP_AA5G109600, AALP_AAs71156U000100, AALP_AA8G135000, AALP_AA8G473700, AALP_AAs71350U000100,
AALP_AA2G106000, AALP_AA1G273000, AALP_AA6G090900, AALP_AA2G252200, AALP_AA8G492300, AALP_AA8G028100, AALP_AA3G252900, AALP_AA7G055400, AALP_AAs59033U000100, AALP_AA1G073200, AALP_AA2G167200, AALP_AAs45238U000100, AALP_AA6G037900, AALP_AA1G073300, AALP_AA7G095200, AALP_AA7G154700, AALP_AA6G030700, AALP_AA7G054100, AALP_AA5G111900, AALP_AAs70172U000100, AALP_AAs70666U000100, AALP_AA1G192500, AALP_AA1G087900, AALP_AAs63807U000100, AALP_AA4G268700,
AALP_AA3G108200, AALP_AA5G131700, AALP_AA3G240100, AALP_AA1G061200, AALP_AA8G451000, AALP_AAs44026U000100, AALP_AAs55428U000200, AALP_AA2G127100, AALP_AA7G065700, AALP_AAs73115U000100, AALP_AA1G137100, AALP_AA8G088600, AALP_AA8G507700, AALP_AA6G125300, AALP_AA8G157000, AALP_AAs55320U000100, AALP_AA8G388500, AALP_AA8G036900, AALP_AAs61025U000200, AALP_AA2G181300, AALP_AA3G014500, AALP_AA1G341300, AALP_AA1G030400, AALP_AA1G035800, AALP_AA8G247800,
AALP_AA4G243700, AALP_AA3G283200, AALP_AA8G277200, AALP_AA8G201400, AALP_AA8G029800, AALP_AA2G080800, AALP_AA8G184300, AALP_AAs46448U000100, AALP_AA6G327000, AALP_AA1G037200, AALP_AA4G052200, AALP_AA4G100400, AALP_AA4G129600, AALP_AA2G122200, AALP_AA6G285400, AALP_AA8G121300, AALP_AA6G259700, AALP_AA6G183300, AALP_AA8G300500, AALP_AA5G024900, AALP_AAs50696U000100, AALP_AA6G229300, AALP_AA1G083800, AALP_AA1G116900, AALP_AA6G044800,
AALP_AA8G258800, AALP_AA3G252800, AALP_AAs59235U000200, AALP_AA7G034300, AALP_AAs55292U000100, AALP_AA5G103900, AALP_AA5G078300, AALP_AA2G090300, AALP_AAs68934U000100, AALP_AA4G040700, AALP_AA6G220100, AALP_AA4G135600, AALP_AA7G216000, AALP_AAs63180U000400, AALP_AAs65934U000200, AALP_AA6G244100, AALP_AA5G126800, AALP_AA6G224900, AALP_AA3G125400, AALP_AA3G108300, AALP_AA2G088300, AALP_AA6G327200, AALP_AAs46448U000300, AALP_AAs46597U000100, AALP_AA2G072500,
AALP_AA6G125800, AALP_AAs50814U000100, AALP_AA4G210300, AALP_AA3G118300, AALP_AA3G202100, AALP_AA1G104900, AALP_AA8G337700, AALP_AA2G087600, AALP_AA1G341200, AALP_AA7G126800, AALP_AA1G095700, AALP_AA1G304400, AALP_AA1G300100, AALP_AA6G032200, AALP_AA7G257400, AALP_AA2G019600, AALP_AA1G057500, AALP_AA6G099400, AALP_AA8G473600, AALP_AA3G164200, AALP_AAs60034U000100, AALP_AA2G060000, AALP_AA2G106600, AALP_AA8G284800, AALP_AA5G032200,
AALP_AA6G176400, AALP_AA1G114800, AALP_AA2G186000, AALP_AA6G117200, AALP_AA2G060100, AALP_AAs63728U000100, AALP_AAs40498U000900, AALP_AA3G189000, AALP_AA3G090000, AALP_AAs58765U000400, AALP_AA5G164000, AALP_AA6G073700, AALP_AA2G050500, AALP_AA1G127200, AALP_AA4G162900, AALP_AA8G385100, AALP_AA5G211400, AALP_AA3G170900, AALP_AA6G000200, AALP_AA1G264700, AALP_AA4G224000, AALP_AA4G015400, AALP_AA1G057700, AALP_AA3G327900, AALP_AA5G009700,
AALP_AA8G271400, AALP_AA7G098400, AALP_AA1G132400, AALP_AA7G129000, AALP_AA4G246500, AALP_AA8G286200, AALP_AA4G008300, AALP_AA3G310100, AALP_AA2G111600, AALP_AA8G231100, AALP_AA8G394400, AALP_AA8G348200, AALP_AA8G464200, AALP_AAs67164U000100, AALP_AA7G137800, AALP_AA1G218000, AALP_AA2G065600, AALP_AA3G221800, AALP_AA8G405600, AALP_AA8G442000, AALP_AA8G165400, AALP_AA3G005700, AALP_AAs56774U000300, AALP_AAs52433U000100, AALP_AA5G168900,
AALP_AA5G166300, AALP_AA3G259200, AALP_AAs67984U000200, AALP_AA3G205100, AALP_AA5G124000, AALP_AA3G244800, AALP_AA8G085900, AALP_AA4G064100, AALP_AA7G148800, AALP_AA3G152200, AALP_AAs55560U001500, AALP_AA6G132200, AALP_AA8G500800, AALP_AAs70859U000300, AALP_AA3G280800, AALP_AA3G274200, AALP_AA3G099100, AALP_AA1G085300, AALP_AA3G222500, AALP_AAs64104U000600, AALP_AA8G176800, AALP_AA8G345300, AALP_AA4G217600, AALP_AA3G322400, AALP_AA3G244700,
AALP_AA3G235800, AALP_AA1G227800, AALP_AA8G306200, AALP_AA5G005900, AALP_AAs49011U000200, AALP_AA6G260800, AALP_AA3G026800, AALP_AA8G078900, AALP_AA7G141300, AALP_AA1G345000, AALP_AAs51800U000200, AALP_AA6G028600, AALP_AA6G280500, AALP_AA1G301200, AALP_AA8G505800, AALP_AA2G100900, AALP_AAs48794U000100, AALP_AA8G237700, AALP_AA8G462400, AALP_AA1G125300, AALP_AAs50665U000900, AALP_AAs69126U000100, AALP_AA6G021200, AALP_AA3G177700, AALP_AA8G298200,
AALP_AA7G077800, AALP_AA1G214000, AALP_AA8G165300, AALP_AA5G234300, AALP_AA1G019700, AALP_AA3G020200, AALP_AA8G433000, AALP_AA3G100200, AALP_AA8G399500, AALP_AA3G136400, AALP_AA5G158400, AALP_AAs54771U000100, AALP_AAs41372U000100, AALP_AA8G243900, AALP_AA7G119700, AALP_AA4G047700, AALP_AA8G122100, AALP_AAs58598U000100, AALP_AA8G091000, AALP_AA8G056200, AALP_AAs49017U000100, AALP_AAs67539U000500, AALP_AA6G118000, AALP_AA3G289600, AALP_AA6G223200,
AALP_AAs59482U000300, AALP_AA6G211400, AALP_AA8G323500, AALP_AA3G102700, AALP_AA2G086300, AALP_AAs45037U000200, AALP_AA6G081300, AALP_AA8G101300, AALP_AA8G265600, AALP_AAs73359U000200, AALP_AAs68615U000100, AALP_AA6G345800, AALP_AA1G009400, AALP_AA7G098000, AALP_AAs53678U000100, AALP_AAs43319U000100, AALP_AAs62920U000300, AALP_AA2G172800, AALP_AA3G103500, AALP_AA4G178500, AALP_AAs51708U000100, AALP_AA7G203400, AALP_AA8G477100, AALP_AA8G511300, AALP_AA7G156400,
AALP_AAs43552U000100, AALP_AAs71129U000100, AALP_AA1G163200, AALP_AA1G347400, AALP_AA4G252100, AALP_AA4G146300, AALP_AAs65556U000100, AALP_AA7G175500, AALP_AA8G374600, AALP_AA7G146800, AALP_AA8G328500, AALP_AA3G239600, AALP_AA5G188300, AALP_AA3G237700, AALP_AAs58584U000100, AALP_AA8G355000, AALP_AA3G263000, AALP_AA4G002800, AALP_AA8G009000, AALP_AA3G058200, AALP_AA1G128000, AALP_AA3G374400, AALP_AA6G158800, AALP_AA1G289400, AALP_AA6G103200,
AALP_AA8G331000, AALP_AA2G108300, AALP_AA5G237400, AALP_AA8G014800, AALP_AA5G156000, AALP_AA4G112900, AALP_AA5G049900, AALP_AA4G121600, AALP_AA3G107300, AALP_AA2G249400, AALP_AA2G213200, AALP_AAs52811U000200, AALP_AA3G145800, AALP_AA6G058500, AALP_AA4G246600, AALP_AA6G320400, AALP_AA8G201800, AALP_AA2G060900, AALP_AA3G367300, AALP_AAs44880U000200, AALP_AAs72841U000300, AALP_AAs55710U000100, AALP_AA8G233800, AALP_AA8G181500, AALP_AA3G032300,
AALP_AA3G348100, AALP_AA3G129200, AALP_AA7G057900, AALP_AA4G085700, AALP_AA8G402900, AALP_AA1G014600, AALP_AAs43732U000100, AALP_AA1G349400, AALP_AAs51418U000400, AALP_AA5G290500, AALP_AA3G023700, AALP_AA8G429300, AALP_AA3G070700, AALP_AA3G188900, AALP_AA5G226800, AALP_AAs46524U000200, AALP_AA7G026600, AALP_AA7G117000, AALP_AA5G153400, AALP_AA6G168800, AALP_AA8G120400, AALP_AA5G155800, AALP_AA2G127600, AALP_AA3G292600, AALP_AA6G150500,
AALP_AA5G071300, AALP_AA6G132000, AALP_AA3G368400, AALP_AAs57344U000100, AALP_AA6G087400, AALP_AAs50665U000200, AALP_AA8G412700, AALP_AAs39759U000100, AALP_AA8G408400, AALP_AA2G062400, AALP_AAs73148U000200, AALP_AA8G195500, AALP_AA6G186100, AALP_AA6G192600, AALP_AA8G300800, AALP_AA6G048300, AALP_AA1G125000, AALP_AA8G039600, AALP_AA6G247200, AALP_AA8G469400, AALP_AAs45790U000200, AALP_AA8G144500, AALP_AA8G237600, AALP_AA5G061900, AALP_AA3G022600,
AALP_AAs55414U000100, AALP_AA6G297800, AALP_AA1G100000, AALP_AA4G257100, AALP_AA1G247600, AALP_AA6G158700, AALP_AA2G163500, AALP_AA3G350500, AALP_AA8G013200, AALP_AA2G071900, AALP_AAs64964U000100, AALP_AA1G322000, AALP_AA4G201800, AALP_AA3G344400, AALP_AA3G343300, AALP_AAs50850U000300, AALP_AA2G185400, AALP_AA3G159300, AALP_AA5G222600, AALP_AA1G013800, AALP_AA3G307000, AALP_AAs67435U000400, AALP_AA7G205600, AALP_AA8G306500, AALP_AA4G073200,
AALP_AA7G117900, AALP_AA3G219400, AALP_AA2G040500, AALP_AAs44684U000100, AALP_AA5G113000, AALP_AA3G184100, AALP_AA8G061500, AALP_AA5G100300, AALP_AA1G137000, AALP_AA7G241200, AALP_AA3G286900, AALP_AA7G200700, AALP_AA8G050100, AALP_AA1G315300, AALP_AAs75054U000200, AALP_AA7G213900, AALP_AA2G120100, AALP_AA8G459600, AALP_AAs45078U000400, AALP_AAs63328U000100, AALP_AAs57408U000100, AALP_AA6G281200, AALP_AA4G152800, AALP_AA3G037000, AALP_AAs56467U000200,
AALP_AAs44920U000400, AALP_AA1G071100, AALP_AA3G097000, AALP_AA1G304800, AALP_AA4G160000, AALP_AA7G055600, AALP_AA2G094200, AALP_AA8G501500, AALP_AA3G257300, AALP_AA2G003800, AALP_AA1G025200, AALP_AA7G240800, AALP_AA3G299400, AALP_AA5G225600, AALP_AA8G297600, AALP_AA6G022700, AALP_AAs43988U000100, AALP_AA8G007700, AALP_AA5G129800, AALP_AA5G257200, AALP_AAs49362U000300, AALP_AA1G150100, AALP_AA2G081600, AALP_AA2G088500, AALP_AAs41566U000500,
AALP_AA5G199700, AALP_AAs72757U000200, AALP_AAs57541U000200, AALP_AA3G017200, AALP_AA3G374700, AALP_AA7G055800, AALP_AAs63550U000100, AALP_AA8G258300, AALP_AA8G335900, AALP_AA5G165400, AALP_AA8G401700, AALP_AA8G041700, AALP_AA8G288200, AALP_AA3G293000, AALP_AA8G043300, AALP_AAs68732U000100, AALP_AA7G119900, AALP_AA5G111800, AALP_AA5G077700, AALP_AA5G157100, AALP_AA6G354700, AALP_AA6G030600, AALP_AA6G059700, AALP_AA6G224000, AALP_AA1G106400,
AALP_AA5G243400, AALP_AA7G017100, AALP_AA7G088300, AALP_AAs42443U000100, AALP_AA1G237000, AALP_AA1G192600, AALP_AA5G288200, AALP_AAs40312U000100, AALP_AA4G003200, AALP_AA1G123700, AALP_AA5G197000, AALP_AA3G344200, AALP_AA8G274200, AALP_AA1G254600, AALP_AA4G205800, AALP_AA8G424000, AALP_AA1G268900, AALP_AAs75041U000100, AALP_AAs59356U000100, AALP_AA3G017100, AALP_AA4G268500, AALP_AA8G430600, AALP_AA5G281000, AALP_AA3G285700, AALP_AA4G232900,
AALP_AAs51959U000100, AALP_AA6G305600, AALP_AA3G080700, AALP_AA2G035600, AALP_AA8G513800, AALP_AA1G307200, AALP_AA5G155600, AALP_AA7G121900, AALP_AAs60231U000100, AALP_AA6G161500, AALP_AA5G233400, AALP_AA6G269800, AALP_AA8G180000, AALP_AA6G096200, AALP_AA1G091100, AALP_AA8G234700, AALP_AA6G113100, AALP_AAs63218U000100, AALP_AA2G000100, AALP_AA5G022000, AALP_AA2G080300, AALP_AA6G340000, AALP_AA4G234500, AALP_AA5G137300, AALP_AAs62140U000300,
AALP_AA1G201200, AALP_AA8G194600, AALP_AA8G104500, AALP_AA8G255600, AALP_AA8G011300, AALP_AA7G083600, AALP_AA3G300100, AALP_AAs68418U000100, AALP_AA5G090300, AALP_AAs47412U000100, AALP_AA2G078600, AALP_AA2G062800, AALP_AA1G014700, AALP_AA6G237400, AALP_AA7G023100, AALP_AA8G050700, AALP_AA5G080700, AALP_AA1G051600, AALP_AA7G172500, AALP_AA6G159000, AALP_AA5G081700, AALP_AA6G213500, AALP_AA4G161200, AALP_AA6G092100, AALP_AA1G282800,
AALP_AA3G103400, AALP_AA5G186000, AALP_AA1G043900, AALP_AA3G151100, AALP_AAs72209U000200, AALP_AA7G160500, AALP_AAs42301U000700, AALP_AA3G229000, AALP_AA6G242500, AALP_AAs51035U000100, AALP_AA8G321100, AALP_AA3G188300, AALP_AA3G162700, AALP_AA3G195300, AALP_AAs74350U000100, AALP_AA1G221400, AALP_AA5G181900, AALP_AA3G088900, AALP_AA1G171600, AALP_AA8G454400, AALP_AA6G081400, AALP_AA8G289000, AALP_AAs62920U000200, AALP_AA4G023000, AALP_AA6G170900,
AALP_AA5G009100, AALP_AA8G398900, AALP_AA6G273200, AALP_AA8G051700, AALP_AA4G049100, AALP_AA2G178700, AALP_AA6G223400, AALP_AA1G275100, AALP_AA2G008200, AALP_AA6G053900, AALP_AA6G009700, AALP_AA8G493200, AALP_AA6G300000, AALP_AA7G221600, AALP_AA6G353000, AALP_AAs67532U000700, AALP_AA5G008200, AALP_AAs52006U000300, AALP_AAs73343U000100, AALP_AA7G116600, AALP_AA2G256800, AALP_AA7G149800, AALP_AAs66323U000100, AALP_AAs62636U000100, AALP_AA8G127000,
AALP_AA6G250400, AALP_AA5G168100, AALP_AA8G323900, AALP_AA8G020200, AALP_AAs55026U000600, AALP_AA6G274700, AALP_AA4G252300, AALP_AAs49767U000400, AALP_AA6G312300, AALP_AAs58518U000100, AALP_AA2G013300, AALP_AA4G016000, AALP_AA5G057500, AALP_AA7G056800, AALP_AA8G355100, AALP_AA1G292600, AALP_AAs51340U000100, AALP_AA5G093600, AALP_AA6G247100, AALP_AA8G408500, AALP_AAs57609U000300, AALP_AAs51720U000700, AALP_AA1G339500, AALP_AA1G032900, AALP_AA1G120800,
AALP_AA7G203300, AALP_AA3G265500, AALP_AA7G170200, AALP_AA6G098800, AALP_AAs70435U000200, AALP_AAs42616U000100, AALP_AA6G180500, AALP_AA4G173400, AALP_AA3G096100, AALP_AA4G107400, AALP_AAs66918U001100, AALP_AA4G171400, AALP_AA8G150600, AALP_AA8G191400, AALP_AA7G102900, AALP_AA2G164400, AALP_AAs47930U000100, AALP_AA7G145600, AALP_AA5G129900, AALP_AA2G121600, AALP_AA1G205500, AALP_AA7G153800, AALP_AA2G088000, AALP_AAs67875U000200, AALP_AA3G299700,
AALP_AAs40485U000100, AALP_AA3G290900, AALP_AA3G264200, AALP_AA7G082700, AALP_AA8G444500, AALP_AA6G009400, AALP_AA8G016900, AALP_AA4G008200, AALP_AA2G019700, AALP_AA1G196900, AALP_AA5G177400, AALP_AA5G235600, AALP_AA6G042000, AALP_AA1G129300, AALP_AA7G205100, AALP_AA1G135500, AALP_AA6G271200, AALP_AA4G106700, AALP_AA5G185500, AALP_AA7G191000, AALP_AAs53979U000100, AALP_AA5G080200, AALP_AAs69829U000200, AALP_AAs48002U000200, AALP_AA6G353200,
AALP_AA3G163500, AALP_AA8G485700, AALP_AA8G503100, AALP_AA2G090900, AALP_AA4G089900, AALP_AA7G110800, AALP_AA4G202500, AALP_AA7G140600, AALP_AA1G140800, AALP_AA8G400200, AALP_AA3G150400, AALP_AA2G035500, AALP_AAs43195U000100, AALP_AA5G210200, AALP_AA2G085200, AALP_AA8G190200, AALP_AA8G096000, AALP_AA3G225700, AALP_AA2G197200, AALP_AA2G110700, AALP_AA7G038400, AALP_AAs42556U000700, AALP_AA7G250100, AALP_AA1G206600, AALP_AA8G176400,
AALP_AA4G021900, AALP_AA3G001100, AALP_AA1G150200, AALP_AAs50902U000900, AALP_AAs74689U000100, AALP_AA6G290000, AALP_AA6G116500, AALP_AA1G093400, AALP_AA5G134000, AALP_AAs50665U000400, AALP_AA3G156300, AALP_AA6G196500, AALP_AA1G287200, AALP_AA7G181600, AALP_AA2G184200, AALP_AA4G063700, AALP_AA2G204300, AALP_AA3G222100, AALP_AA5G065500, AALP_AA1G057600, AALP_AAs71119U000100, AALP_AA1G025600, AALP_AA1G082000, AALP_AA8G028900, AALP_AAs46587U000100,
AALP_AA1G276700, AALP_AA8G090900, AALP_AA7G135200, AALP_AA1G306900, AALP_AA5G277400, AALP_AA8G470100, AALP_AA6G142900, AALP_AA3G375200, AALP_AA8G188500, AALP_AA3G276600, AALP_AA2G025400, AALP_AAs58985U000100, AALP_AAs55578U000200, AALP_AA6G182900, AALP_AA2G035900, AALP_AA8G058200, AALP_AA6G250500, AALP_AAs61418U000100, AALP_AA1G136600, AALP_AA5G233300, AALP_AAs47232U000100, AALP_AAs70313U000100, AALP_AA8G166900, AALP_AA8G278700, AALP_AA2G027900,
AALP_AA6G348800, AALP_AA8G030900, AALP_AA1G267500, AALP_AA3G216100, AALP_AA7G117400, AALP_AA3G031200, AALP_AA6G176300, AALP_AA5G267700, AALP_AA3G343400, AALP_AA7G225700, AALP_AAs54280U000100, AALP_AA3G355300, AALP_AA1G289200, AALP_AA2G039800, AALP_AA8G071100, AALP_AAs43675U000200, AALP_AAs75065U000300, AALP_AA3G375800, AALP_AA8G277400, AALP_AA8G393400, AALP_AA2G013400, AALP_AA7G231900, AALP_AA4G154300, AALP_AA6G156800, AALP_AA5G287500,
AALP_AA1G287100, AALP_AA2G037400, AALP_AA8G515000, AALP_AA8G050600, AALP_AA6G346700, AALP_AA6G140600, AALP_AA7G060400, AALP_AAs43109U000100, AALP_AA7G135700, AALP_AA4G186600, AALP_AA2G169100, AALP_AA1G315800, AALP_AA8G379300, AALP_AA8G210300, AALP_AA5G049400, AALP_AA2G105100, AALP_AA2G081500, AALP_AA6G345300, AALP_AA6G276600, AALP_AA4G104800, AALP_AA3G228100, AALP_AA5G139700, AALP_AA2G047700, AALP_AA1G181200, AALP_AAs68437U000200,
AALP_AA2G162200, AALP_AAs48833U000100, AALP_AA7G009100, AALP_AA1G168000, AALP_AA4G211400, AALP_AA7G208300, AALP_AA7G209100, AALP_AA5G262800, AALP_AA7G103700, AALP_AA6G346400, AALP_AAs49137U000100, AALP_AAs55890U000100, AALP_AAs69211U000100, AALP_AA7G016200, AALP_AA1G123800, AALP_AA2G046000, AALP_AAs72314U000200, AALP_AA6G251500, AALP_AA3G305100, AALP_AA6G338000, AALP_AA5G161600, AALP_AA3G366900, AALP_AA2G052300, AALP_AAs60498U000100, AALP_AAs72932U000100,
AALP_AA8G035800, AALP_AAs61600U000100, AALP_AAs74876U000100, AALP_AA6G108100, AALP_AA8G214600, AALP_AA5G133400, AALP_AAs42893U000200, AALP_AA7G157100, AALP_AA7G153100, AALP_AA5G046300, AALP_AA8G055800, AALP_AA6G150600, AALP_AA6G023100, AALP_AAs67853U000100, AALP_AAs58574U000700, AALP_AAs59823U000100, AALP_AA4G016300, AALP_AA8G113300, AALP_AA3G251600, AALP_AA1G234400, AALP_AA6G203100, AALP_AA6G010900, AALP_AA7G240900, AALP_AA7G061700, AALP_AAs67875U000300,
AALP_AAs60231U000200, AALP_AAs74635U000300, AALP_AAs71535U000500, AALP_AA1G050900, AALP_AA6G101600, AALP_AA8G195400, AALP_AA6G134200, AALP_AAs44740U000100, AALP_AAs47914U000100, AALP_AA5G221600, AALP_AA7G041600, AALP_AA2G110800, AALP_AA1G169300, AALP_AA5G240400, AALP_AA6G299900, AALP_AA8G429000, AALP_AA6G231700, AALP_AA6G200800, AALP_AAs41607U000200, AALP_AAs59053U000100, AALP_AA1G171700, AALP_AA4G095500, AALP_AA2G100100, AALP_AA2G066600, AALP_AA1G234300,
AALP_AAs57569U000100, AALP_AA1G217500, AALP_AA4G047400, AALP_AA3G302500, AALP_AA6G181700, AALP_AAs50494U000100, AALP_AA6G297100, AALP_AAs48833U000200, AALP_AAs58031U000100, AALP_AA5G101800, AALP_AA4G148100, AALP_AA6G287800, AALP_AA5G046400, AALP_AA3G032200, AALP_AA5G019200, AALP_AA8G037900, AALP_AA8G181600, AALP_AAs60104U000600, AALP_AA3G276900, AALP_AAs42697U000700, AALP_AA5G138700, AALP_AA6G241100, AALP_AAs52045U000300, AALP_AA1G304100, AALP_AA8G043700,
AALP_AA7G148200, AALP_AAs55560U001300, AALP_AA6G133000, AALP_AAs50609U000100, AALP_AA1G257700, AALP_AA5G066200, AALP_AA8G432900, AALP_AA1G037800, AALP_AA3G158200, AALP_AA2G130900, AALP_AA6G217800, AALP_AA4G249300, AALP_AA8G186900, AALP_AAs46508U000100, AALP_AA5G266000, AALP_AA5G134200, AALP_AA2G071800, AALP_AA3G286800, AALP_AA6G028900, AALP_AA6G046000, AALP_AA3G213400, AALP_AA2G025100, AALP_AA4G204300, AALP_AA4G081200, AALP_AA6G012600,
AALP_AAs66747U001100, AALP_AA3G071300, AALP_AA3G058000, AALP_AA1G055900, AALP_AA2G043500, AALP_AA8G189000, AALP_AA6G330900, AALP_AA4G158200, AALP_AAs53298U000100, AALP_AA7G132700, AALP_AA2G086200, AALP_AA7G202400, AALP_AA6G240800, AALP_AA2G121200, AALP_AAs55560U001200, AALP_AAs61625U000200, AALP_AA7G104100, AALP_AA4G098100, AALP_AA6G245100, AALP_AA8G439200, AALP_AA8G209100, AALP_AA5G227200, AALP_AAs51353U000100, AALP_AA8G124000, AALP_AA7G192200,
AALP_AA8G177200, AALP_AA7G121000, AALP_AA3G237100, AALP_AA6G289400, AALP_AA8G514900, AALP_AA3G146400, AALP_AA4G209100, AALP_AAs68695U000300, AALP_AA5G224600, AALP_AA6G047400, AALP_AA3G162800, AALP_AA8G047600, AALP_AA4G091300, AALP_AA3G309100, AALP_AA7G000600, AALP_AA3G132900, AALP_AA4G241800, AALP_AA8G412800, AALP_AA4G220700, AALP_AA3G066300, AALP_AA2G083000, AALP_AA6G232400, AALP_AA4G114000, AALP_AA1G020300, AALP_AA3G205900,
AALP_AA3G297300, AALP_AA3G068000, AALP_AA6G205500, AALP_AAs48907U000100, AALP_AA8G288300, AALP_AA2G083600, AALP_AA4G209000, AALP_AA3G100500, AALP_AA2G050100, AALP_AA7G087600, AALP_AA5G076300, AALP_AA1G009500, AALP_AA5G220400, AALP_AA3G022000, AALP_AA8G126300, AALP_AAs47265U000200, AALP_AAs65934U000800, AALP_AA2G013900, AALP_AA6G106900, AALP_AAs65178U000600, AALP_AA7G065300, AALP_AA4G100100, AALP_AA2G128300, AALP_AA2G017400, AALP_AA6G105700,
AALP_AA8G140700, AALP_AA8G081600, AALP_AA3G050700, AALP_AA8G329800, AALP_AAs48252U000900, AALP_AA3G325700, AALP_AA7G133000, AALP_AA6G344200, AALP_AAs60744U000200, AALP_AA2G078500, AALP_AA7G169700, AALP_AA3G132600, AALP_AA8G409300, AALP_AA8G020900, AALP_AAs44455U000100, AALP_AAs70636U000500, AALP_AA7G227100, AALP_AA5G185100, AALP_AA6G351500, AALP_AA3G042600, AALP_AA3G002100, AALP_AA8G004400, AALP_AA5G068000, AALP_AAs64694U000300, AALP_AA1G059600,
AALP_AA7G143600, AALP_AAs52028U000100, AALP_AA3G135900, AALP_AA6G120500, AALP_AA1G058000, AALP_AA7G153300, AALP_AA6G229400, AALP_AA1G178200, AALP_AAs74096U000300, AALP_AA6G259900, AALP_AA2G213300, AALP_AA2G034500, AALP_AA8G465100, AALP_AA8G068200, AALP_AA4G089000, AALP_AAs56228U000100, AALP_AAs41246U000600, AALP_AAs67539U000200, AALP_AA5G103100, AALP_AAs60104U000300, AALP_AA8G307900, AALP_AA3G274300, AALP_AA6G018800, AALP_AA2G023100, AALP_AA5G004000,
AALP_AA8G261800, AALP_AA1G008400, AALP_AAs43006U000100, AALP_AA2G071100, AALP_AA1G081700, AALP_AAs63393U000100, AALP_AA1G307300, AALP_AAs56077U000100, AALP_AA5G167400, AALP_AA6G203800, AALP_AA7G145700, AALP_AA5G137600, AALP_AA1G217200, AALP_AA3G130600, AALP_AAs70229U000100, AALP_AA1G242700, AALP_AA7G101800, AALP_AA4G014100, AALP_AA5G008500, AALP_AA2G121500, AALP_AA2G187000, AALP_AA8G187500, AALP_AA8G333700, AALP_AA3G228800, AALP_AA1G345600,
AALP_AA4G049200, AALP_AA4G261100, AALP_AA6G188600, AALP_AA5G138800, AALP_AAs39947U000100, AALP_AA7G178700, AALP_AA3G291200, AALP_AAs56901U000100, AALP_AA3G242400, AALP_AA5G220700, AALP_AA6G181200, AALP_AA8G012000, AALP_AA6G068600, AALP_AA3G317600, AALP_AA2G113800, AALP_AA8G159300, AALP_AA3G251300, AALP_AA1G305000, AALP_AAs50850U000500, AALP_AA2G058100, AALP_AA8G267100, AALP_AA1G189900, AALP_AA8G507300, AALP_AA2G112900, AALP_AA3G322000,
AALP_AA8G209800, AALP_AA3G323600, AALP_AA4G044700, AALP_AA5G212900, AALP_AA8G056100, AALP_AA8G101700, AALP_AA2G109300, AALP_AA6G083500, AALP_AA8G249200, AALP_AAs44007U000100, AALP_AA1G150300, AALP_AA8G411800, AALP_AAs65400U000400, AALP_AA8G300200, AALP_AA1G334300, AALP_AA6G101700, AALP_AAs59709U000100, AALP_AA7G046400, AALP_AAs61185U000200, AALP_AA8G304900, AALP_AAs42001U000100, AALP_AA3G240000, AALP_AA3G136000, AALP_AA5G260200, AALP_AA1G120700,
AALP_AA3G136500, AALP_AAs49767U000200, AALP_AA1G322400, COQ6, AALP_AA3G301600, AALP_AA4G135200, AALP_AAs55026U000500, AALP_AAs68488U000200, AALP_AA3G147200, AALP_AAs53620U000200, AALP_AA8G144200, AALP_AA7G211100, AALP_AA3G286400, AALP_AA8G355600, AALP_AA6G234400, AALP_AAs65730U000100, AALP_AA3G058500, AALP_AA2G220600, AALP_AA4G097100, AALP_AA6G067000, AALP_AA8G034900, AALP_AAs50312U000200, AALP_AA6G311900, AALP_AA6G252900, AALP_AAs67825U000100,
AALP_AA8G502700, AALP_AA6G278400, AALP_AA6G226300, AALP_AA8G200900, AALP_AA2G110500, AALP_AA6G316000, AALP_AAs70527U000200, AALP_AA7G137000, AALP_AA8G015900, AALP_AA8G104600, AALP_AA8G073700, AALP_AA2G062200, AALP_AA1G336400, AALP_AA7G014200, AALP_AAs62920U001400, AALP_AA1G003100, AALP_AA2G105400, AALP_AA3G233800, AALP_AA1G251100, AALP_AA6G281400, AALP_AA1G304700, AALP_AA6G010800, AALP_AA8G496900, AALP_AA3G119600, AALP_AA2G196800,
AALP_AAs48501U000300, AALP_AA4G075300, AALP_AA1G346200, AALP_AA8G365500, AALP_AA2G092600, AALP_AAs40209U000100, AALP_AA4G045200, AALP_AA8G311000, AALP_AA3G346100, AALP_AA5G272300, AALP_AA8G026300, AALP_AAs63952U000100, AALP_AAs47928U000100, AALP_AAs65278U000100, AALP_AA7G124500, AALP_AA6G131500, AALP_AA1G306000, AALP_AA4G179200, AALP_AA6G246800, AALP_AA3G145700, AALP_AA7G047300, AALP_AA5G256200, AALP_AA4G235500, AALP_AA1G225400, AALP_AA2G079200,
AALP_AA6G273400, AALP_AA1G038600, AALP_AA8G049000, AALP_AA1G221600
